# IZUMO1
Organism: Ovis aries

Receptors in cell-cell communication lists:
1. IZUMO1R: listed by ConnectomeDB2025; inferred from the human pair; PMID 27309808, 30517645